Organism: Aspergillus aculeatus ATCC 16872. Proteins placed by automatic annotation (unreviewed entries).

Sub-pathway: isopentenyl diphosphate from (R)-mevalonate
Step 1 of 3: mevalonate kinase (EC 2.7.1.36). Genes: ASPACDRAFT_49895 (A0A1L9X5Y3)
  (R)-mevalonate + ATP = (R)-5-phosphomevalonate + ADP + H(+) [RHEA:17065]
Step 2 of 3: phosphomevalonate kinase (EC 2.7.4.2). Genes: ASPACDRAFT_25740 (A0A1L9WZ90)
  (R)-5-phosphomevalonate + ATP = (R)-5-diphosphomevalonate + ADP [RHEA:16341]
Step 3 of 3: diphosphomevalonate decarboxylase (EC 4.1.1.33). Genes: ASPACDRAFT_49851 (A0A1L9X5P3)
  (R)-5-diphosphomevalonate + ATP = isopentenyl diphosphate + ADP + CO2 + phosphate [RHEA:23732]

Not placed at a step:
Other members. Genes: ASPACDRAFT_51732 (A0A1L9WXH9)

Pathway: isopentenyl diphosphate biosynthesis via mevalonate pathway (isoprenoid biosynthesis) in Aspergillus aculeatus ATCC 16872.
